16bestgem Undaria pinnatifida, a genome-scale metabolic model of Undaria pinnatifida: subsystems with one or two reactions (part 1 of 10)

- 3''-deamino-3''-oxonicotianamine + NAD(P)H + H+ -> 2'-deoxymugineate + NAD(P)+ in the cytosol. 3''-deamino-3''-oxonicotianamine reductase, encoded by (UNPIN0077CG0130) or (UNPIN0077CG0140).
- ATP + L-methionine + H2O -> S-adenosyl-L-methionine + phosphate + diphosphate in the cytosol. ATP:L-methione S-adenosyltransferase, encoded by UNPIN0615CG0040.
Subsystem: 2'-deoxymugineic acid phytosiderophore biosynthesis

- (S)-malate + NAD+ -> NADH + pyruvate + CO2 in the cytosol. (S)-Malate:NADP+ oxidoreductase(oxaloacetate-decarboxylating), encoded by (UNPIN2744CG0020 and UNPIN0477CG0030) or (UNPIN0284CG0270) or (UNPIN2483CG0020 and UNPIN0838CG0020).
Subsystem: L-malate degradation II

- (S)-malate + NAD+ -> NADH + pyruvate + CO2 in the cytosol. (S)-Malate:NADP+ oxidoreductase(oxaloacetate-decarboxylating), encoded by (UNPIN2744CG0020 and UNPIN0477CG0030) or (UNPIN0284CG0270) or (UNPIN2483CG0020 and UNPIN0838CG0020).
Subsystem: L-carnitine degradation III

- glycerone phosphate + NADH + H+ -> NAD+ + sn-glycerol 3-phosphate in the cytosol. sn-Glycerol-3-phosphate:NAD+ 2-oxidoreductase, encoded by (UNPIN0059CG0390) or (UNPIN1681CG0020) or (UNPIN0843CG0020) or (UNPIN0361CG0100).
- an electron-transfer quinone + sn-glycerol 3-phosphate -> an electron-transfer quinol + glycerone phosphate in the cytosol. DL-glycerol 3-phosphate oxidase (misleading), encoded by (UNPIN1681CG0020) or (UNPIN0020CG0270) or (UNPIN0248CG0100) or (UNPIN2148CG0010 and UNPIN2148CG0020 and UNPIN0835CG0010).
Subsystem: glycerol-3-phosphate shuttle

- γ-butyrobetaine + 2-oxoglutarate + dioxygen -> L-carnitine + succinate + CO2 in the cytosol. 4-Trimethylammoniobutanoate,2-oxoglutarate:oxygen oxidoreductase, encoded by (UNPIN0131CG0080 and UNPIN0131CG0090) or (UNPIN0102CG0100) or (UNPIN0102CG0140) or (UNPIN0102CG0120 and UNPIN0102CG0090 and UNPIN0102CG0110).
Subsystem: gamma-butyrobetaine degradation

- stearoyl-CoA + 2 a ferrocytochrome b5 + dioxygen + 2 H+ -> oleoyl-CoA + 2 a ferricytochrome b5 + 2 H2O in the cytosol. Acyl-CoA desaturase, encoded by (UNPIN0120CG0080) or (UNPIN0140CG0210) or (UNPIN0134CG0210) or (UNPIN1005CG0010 and UNPIN0285CG0230) or (UNPIN0085CG0320).
Subsystem: oleate biosynthesis II (animals and fungi)

- linoleoyl-CoA + dioxygen + 2 a ferrocytochrome b5 + 2 H+ -> γ-linolenoyl-CoA + 2 H2O + 2 a ferricytochrome b5 in the cytosol. Fatty acid 6-desaturase, encoded by UNPIN0166CG0070.
Subsystem: gamma-linolenate biosynthesis II (animals)

- 2 H+ + myristoyl-CoA + 2 a ferrocytochrome b5 + dioxygen -> (11Z)-tetradecenoyl-CoA + 2 a ferricytochrome b5 + 2 H2O in the cytosol. n-tetradecanoyl-CoA, NADH:O2 oxidoreductase [11-(Z) desaturating], encoded by (UNPIN1055CG0050) or (UNPIN1179CG0030 and UNPIN1685CG0030) or (UNPIN0166CG0070).
- palmitoyl-CoA + 2 a ferrocytochrome b5 + dioxygen + 2 H+ -> (11Z)-hexadecenoyl-CoA + 2 a ferricytochrome b5 + 2 H2O in the cytosol. palmitoyl-CoA Z11-desaturase, encoded by (UNPIN1055CG0050) or (UNPIN1179CG0030 and UNPIN1685CG0030) or (UNPIN0166CG0070).
Subsystem: Spodoptera littoralis pheromone biosynthesis

- a [glycerolipid]-linoleate + dioxygen + 2 a ferrocytochrome b5 + 2 H+ -> a [glycerolipid]-crepenynate + 2 a ferricytochrome b5 + 2 H2O in the cytosol. crepenynate synthase, encoded by (UNPIN0012CG0990) or (UNPIN0085CG0320).
Subsystem: crepenynate biosynthesis

- L-valine + 2-oxoglutarate <-> L-glutamate + 3-methyl-2-oxobutanoate in the cytosol. L-Valine:2-oxoglutarate aminotransferase, encoded by (UNPIN0012CG0270) or (UNPIN0764CG0060 and UNPIN0338CG0040) or (UNPIN0010CG0320) or (UNPIN1595CG0010) or (UNPIN0764CG0060 and UNPIN1595CG0010 and UNPIN0338CG0040).
- 3-methyl-2-oxobutanoate + CoA + NAD+ -> isobutanoyl-CoA + CO2 + NADH in the cytosol. 3-Methyl-2-oxobutanoate:NAD+ oxidoreductase, encoded by (UNPIN0030CG0120) or (UNPIN0030CG0130) or (UNPIN0859CG0040) or (UNPIN1087CG0030 and UNPIN1087CG0010 and UNPIN0932CG0050).
Subsystem: even iso-branched-chain fatty acid biosynthesis

- methylmalonate semialdehyde + CoA + NAD+ + H2O -> propanoyl-CoA + hydrogencarbonate + NADH + H+ in the cytosol. 2-methyl-3-oxopropanoate:NAD+ 3-oxidoreductase (CoA-propanoylating), encoded by (UNPIN0301CG0030) or (UNPIN0745CG0030) or (UNPIN1857CG0010) or (UNPIN0745CG0040).
Subsystem: 2,4-dinitrotoluene degradation

- protoheme + 3 dioxygen + 6 a reduced ferredoxin [iron-sulfur] cluster + 8 H+ -> (Z,Z)-biliverdin-IX α + Fe2+ + carbon monoxide + 6 an oxidized ferredoxin [iron-sulfur] cluster + 3 H2O in the cytosol. RXN-17523, encoded by UNPIN0299CG0090.
- (Z,Z)-biliverdin-IX α + 2 a reduced ferredoxin [iron-sulfur] cluster + 2 H+ -> (3Z)-phytochromobilin + 2 an oxidized ferredoxin [iron-sulfur] cluster in the cytosol. (3Z)-phytochromobilin:ferredoxin oxidoreductase, encoded by UNPIN0379CG0030.
Subsystem: phytochromobilin biosynthesis

- glycine + H2O + dioxygen -> glyoxylate + ammonium + hydrogen peroxide in the cytosol. Aminoacetic acid:oxygen oxidoreductase (deaminating), encoded by UNPIN0196CG0060.
- 3-ethylmalate + NAD+ -> 2-oxovalerate + CO2 + NADH in the cytosol. RXN-14986, encoded by UNPIN0187CG0210.
Subsystem: butanol and isobutanol biosynthesis (engineered)

- L-arginine + pyruvate + NADH + H+ -> D-octopine + NAD+ + H2O in the cytosol. N2-(D-1-carboxyethyl)-L-arginine:NADP+ oxidoreductase, encoded by UNPIN0175CG0100.
Subsystem: pyruvate fermentation to opines

- 3'-phosphoadenylyl-sulfate + a reduced thioredoxin -> adenosine 3',5'-bisphosphate + sulfite + an oxidized thioredoxin + 2 H+ in the cytosol. 1.8.4.8-RXN, encoded by UNPIN0120CG0180.
- sulfite + 3 NADPH + 5 H+ -> hydrogen sulfide + 3 NADP+ + 3 H2O in the cytosol. hydrogen-sulfide:NADP+ oxidoreductase, encoded by (UNPIN0913CG0030 and UNPIN0611CG0130) or (UNPIN0913CG0030).
Subsystem: assimilatory sulfate reduction I

- 2 monodehydroascorbate radical -> L-ascorbate + dehydroascorbate + 2 H+ in the cytosol. rxn02280, no gene assigned.
- dehydroascorbate + 2 glutathione -> glutathione disulfide + L-ascorbate in the cytosol. Glutathione:dehydroascorbate oxidoreductase, encoded by (UNPIN1458CG0030 and UNPIN1003CG0040 and UNPIN1003CG0030) or (UNPIN1458CG0030 and UNPIN1003CG0040) or (UNPIN0886CG0040) or (UNPIN0050CG0680) or (UNPIN0049CG0260) or (UNPIN0132CG0060).
Subsystem: ascorbate glutathione cycle

- UDP-α-D-glucose + a 1,3-β-D-glucan -> a 1,3-β-D-glucan + UDP in the cytosol. 1,3-beta-D-glucan synthase, encoded by (UNPIN0749CG0060 and UNPIN0407CG0010) or (UNPIN0407CG0010) or (UNPIN0749CG0060) or (UNPIN0415CG0190 and UNPIN3190CG0010 and UNPIN0415CG0180) or (UNPIN0076CG0300) or (UNPIN0138CG0200) or (UNPIN0138CG0210) or (UNPIN0076CG0290) or (UNPIN0415CG0180) or (UNPIN0076CG0290 and UNPIN0076CG0300).
Subsystem: 1,3-beta-D-glucan biosynthesis

- L-2-aminoadipate + 2-oxoglutarate <-> L-glutamate + 2-oxoadipate in the cytosol. L-2-Aminoadipate:2-oxoglutarate aminotransferase, encoded by UNPIN0548CG0080 and UNPIN0548CG0050.
- 2-oxoadipate + NAD+ + CoA -> CO2 + NADH + glutaryl-CoA in the cytosol. 2-Oxoadipate:lipoamde 2-oxidoreductase(decarboxylating and, encoded by (UNPIN0125CG0070) or (UNPIN0149CG0250).
Subsystem: L-lysine degradation II (L-pipecolate pathway)

- L-2-aminoadipate + 2-oxoglutarate <-> L-glutamate + 2-oxoadipate in the cytosol. L-2-Aminoadipate:2-oxoglutarate aminotransferase, encoded by UNPIN0548CG0080 and UNPIN0548CG0050.
- cis-homoaconitate + H2O -> (1R,2S)-homoisocitrate in the cytosol. Homoisocitrate hydro-lyase, encoded by UNPIN0156CG0280 and UNPIN2229CG0030 and UNPIN2229CG0010 and UNPIN0156CG0300.
Subsystem: L-lysine biosynthesis V

- L-2-aminoadipate + 2-oxoglutarate <-> L-glutamate + 2-oxoadipate in the cytosol. L-2-Aminoadipate:2-oxoglutarate aminotransferase, encoded by UNPIN0548CG0080 and UNPIN0548CG0050.
- 2-oxoadipate + NAD+ + CoA -> CO2 + NADH + glutaryl-CoA in the cytosol. 2-Oxoadipate:lipoamde 2-oxidoreductase(decarboxylating and, encoded by (UNPIN0125CG0070) or (UNPIN0149CG0250).
Subsystem: L-lysine degradation XI (mammalian)

- (R)-2-hydroxyglutarate + an oxidized electron carrier -> 2-oxoglutarate + a reduced two electron carrier in the cytosol. RXN-14932, encoded by (UNPIN0657CG0050) or (UNPIN0384CG0090) or (UNPIN0088CG0400).
- L-2-aminoadipate + 2-oxoglutarate <-> L-glutamate + 2-oxoadipate in the cytosol. L-2-Aminoadipate:2-oxoglutarate aminotransferase, encoded by UNPIN0548CG0080 and UNPIN0548CG0050.
Subsystem: L-lysine degradation V

- 5,10-methylene-tetrahydromethanopterin + 3-methyl-2-oxobutanoate + H2O -> 2-dehydropantoate + tetrahydromethanopterin in the cytosol. RXN-15635, encoded by (UNPIN0012CG0150) or (UNPIN0019CG0410) or (UNPIN0255CG0220).
- 2-dehydropantoate + NADPH + H+ -> NADP+ + (R)-pantoate in the cytosol. (R)-Pantoate:NADP+ 2-oxidoreductase, encoded by (UNPIN0084CG0260) or (UNPIN0859CG0040) or (UNPIN0112CG0060) or (UNPIN0057CG0310) or (UNPIN0255CG0220).
Subsystem: phosphopantothenate biosynthesis III (archaebacteria)

- acetyl-CoA + 3-methyl-2-oxobutanoate + H2O -> (2S)-2-isopropylmalate + CoA + H+ in the cytosol. 3-Carboxy-3-hydroxy-4-methylpentanoate 3-methyl-2-oxobutanoate-lyase, encoded by (UNPIN0628CG0020) or (UNPIN0063CG0090).
- H+ + (2S)-2-isopropyl-3-oxosuccinate -> 4-methyl-2-oxopentanoate + CO2 in the cytosol. 2-Oxo-4-methyl-3-carboxypentanoate decarboxylation, no gene assigned.
Subsystem: 3-methylbutanol biosynthesis (engineered)

- 2-oxoadipate + NAD+ + CoA -> CO2 + NADH + glutaryl-CoA in the cytosol. 2-Oxoadipate:lipoamde 2-oxidoreductase(decarboxylating and, encoded by (UNPIN0125CG0070) or (UNPIN0149CG0250).
- H2O + (2Z,4E)-2-aminomuconate -> (3E)-2-oxohex-3-enedioate + ammonium in the cytosol. 2-aminomuconate aminohydrolase, encoded by UNPIN0169CG0090.
Subsystem: 2-amino-3-carboxymuconate semialdehyde degradation to glutaryl-CoA

- propanoyl-CoA + H2O + oxaloacetate <-> (2S,3S)-2-methylcitrate + CoA + H+ in the cytosol. 2-methylcitrate synthase, encoded by UNPIN0013CG0610.
- (2R,3S)-2-methylisocitrate <-> succinate + pyruvate in the cytosol. (2S,3R)-3-Hydroxybutane-1,2,3-tricarboxylate pyruvate-lyase, encoded by (UNPIN0019CG0040) or (UNPIN0723CG0030) or (UNPIN0058CG0470 and UNPIN0232CG0010 and UNPIN0792CG0030 and UNPIN0019CG0040) or (UNPIN0232CG0010) or (UNPIN0058CG0470 and UNPIN0232CG0010 and UNPIN0792CG0030).
Subsystem: 2-methylcitrate cycle I

- propanoyl-CoA + H2O + oxaloacetate <-> (2S,3S)-2-methylcitrate + CoA + H+ in the cytosol. 2-methylcitrate synthase, encoded by UNPIN0013CG0610.
- (2R,3S)-2-methylisocitrate <-> succinate + pyruvate in the cytosol. (2S,3R)-3-Hydroxybutane-1,2,3-tricarboxylate pyruvate-lyase, encoded by (UNPIN0019CG0040) or (UNPIN0723CG0030) or (UNPIN0058CG0470 and UNPIN0232CG0010 and UNPIN0792CG0030 and UNPIN0019CG0040) or (UNPIN0232CG0010) or (UNPIN0058CG0470 and UNPIN0232CG0010 and UNPIN0792CG0030).
Subsystem: 2-methylcitrate cycle II

- aci-nitroethane + dioxygen + FMNH2 -> acetaldehyde + nitrite + H2O + FMN + 2 H+ in the cytosol. ethylnitronate:oxygen 2-oxidoreductase (nitrite-forming), encoded by (UNPIN2321CG0040 and UNPIN2378CG0010 and UNPIN2321CG0030 and UNPIN1252CG0010) or (UNPIN2321CG0040 and UNPIN2321CG0030 and UNPIN1252CG0010).
- nitrite + 3 NAD(P)H + 5 H+ -> ammonium + 3 NAD(P)+ + 2 H2O in the cytosol. ammonium-hydroxide:NADP+ oxidoreductase, encoded by (UNPIN0551CG0020) or (UNPIN0507CG0050 and UNPIN0440CG0090) or (UNPIN0032CG0810) or (UNPIN1123CG0010) or (UNPIN0002CG0100) or (UNPIN0019CG0080).
Subsystem: alkylnitronates degradation

- 2 S-adenosyl-L-methionine + 2 cob(II)alamin-[methionine synthase] + NADPH -> 2 methylcob(III)alamin-[methionine synthase] + 2 S-adenosyl-L-homocysteine + NADP+ + H+ in the cytosol. [methionine synthase] reductase, encoded by (UNPIN3714CG0010) or (UNPIN3714CG0020 and UNPIN0444CG0110) or (UNPIN3714CG0020 and UNPIN0444CG0110 and UNPIN3714CG0010) or (UNPIN0021CG0240).
- 2 cob(II)alamin-[corrinoid adenosyltranferase] + a [reduced flavoprotein] -> 2 H+ + 2 cob(I)alamin-[corrinoid adenosyltranferase] + an [oxidized flavoprotein] in the cytosol. RXN-19334, no gene assigned.
Subsystem: cobalamin salvage (eukaryotic)

- S-adenosyl-L-methionine + a 5'-(N7-methyl 5'-triphosphoguanosine)-(ribonucleotide)-[mRNA] -> a 5'-(N7-methyl 5'-triphosphoguanosine)-(2'-O-methyl-ribonucleotide)-[mRNA] + S-adenosyl-L-homocysteine + H+ in the cytosol. S-adenosyl-L-methionine:mRNA (nucleoside-2'-O-)-methyltransferase, encoded by UNPIN0193CG0170.
Subsystem: mRNA capping II

- S-adenosyl-L-methionine + a [phospholipid] cis-olefinic fatty acid -> a [phospholipid] fatty acid containing cyclopropane + S-adenosyl-L-homocysteine + H+ in the cytosol. 2.1.1.79-RXN, encoded by UNPIN0492CG0050.
Subsystem: cyclopropane fatty acid (CFA) biosynthesis

- benzoyl-CoA + 3 malonyl-CoA + 3 H+ -> 3,5-dihydroxybiphenyl + 4 CoA + 4 CO2 in the cytosol. BIS, encoded by (UNPIN0687CG0020) or (UNPIN0848CG0020 and UNPIN0159CG0230) or (UNPIN0848CG0020 and UNPIN0687CG0020 and UNPIN0159CG0230).
Subsystem: aucuparin biosynthesis

- an acyl-CoA + a 2-lysophosphatidylcholine <-> a phosphatidylcholine + CoA in the cytosol. 1-acyl-sn-glycero-3-phosphocholine acyltransferase, encoded by (UNPIN0081CG0220) or (UNPIN0756CG0020 and UNPIN0032CG0030) or (UNPIN0171CG0100) or (UNPIN0001CG1030 and UNPIN2598CG0020 and UNPIN0450CG0150 and UNPIN0001CG1020) or (UNPIN3546CG0020 and UNPIN3546CG0010 and UNPIN0110CG0010 and UNPIN3041CG0010).
Subsystem: phosphatidylcholine biosynthesis VII

- a long-chain fatty acyl-CoA + a long-chain fatty alcohol -> CoA + a long-chain alcohol--long-chain acyl wax ester in the cytosol. acyl-CoA:long-chain-alcohol O-acyltransferase, encoded by (UNPIN0396CG0060) or (UNPIN0769CG0050) or (UNPIN0860CG0040) or (UNPIN0354CG0150) or (UNPIN0155CG0020).
Subsystem: wax esters biosynthesis I

- a long-chain fatty acid + CoA + ATP -> a long-chain fatty acyl-CoA + diphosphate + AMP in the cytosol. Palmitate:CoA ligase (AMP-forming), encoded by (UNPIN0034CG0400 and UNPIN0034CG0390 and UNPIN0034CG0380) or (UNPIN0837CG0010) or (UNPIN0024CG0380) or (UNPIN0436CG0010) or (UNPIN1217CG0030) or (UNPIN0034CG0400) or (UNPIN0034CG0380) or (UNPIN0430CG0090) or (UNPIN0298CG0030) or (UNPIN0034CG0390) or (UNPIN0298CG0020) or (UNPIN1281CG0020 and UNPIN0450CG0010 and UNPIN3352CG0010 and UNPIN0723CG0050 and UNPIN0879CG0050) or (UNPIN0259CG0150) or (UNPIN0034CG0400 and UNPIN0034CG0380) or (UNPIN0596CG0040 and UNPIN0382CG0110).
- a long-chain fatty acyl-CoA + a long-chain fatty alcohol -> CoA + a long-chain alcohol--long-chain acyl wax ester in the cytosol. acyl-CoA:long-chain-alcohol O-acyltransferase, encoded by (UNPIN0396CG0060) or (UNPIN0769CG0050) or (UNPIN0860CG0040) or (UNPIN0354CG0150) or (UNPIN0155CG0020).
Subsystem: wax esters biosynthesis II

- a phytochelatin + glutathione -> a phytochelatin + glycine in the cytosol. gamma-glutamylcysteine dipeptidyl transpeptidase, encoded by (UNPIN0003CG1110 and UNPIN0003CG1120) or (UNPIN0003CG1110).
Subsystem: phytochelatins biosynthesis

- a dolichyl β-D-mannosyl phosphate + a [protein]-(L-serine/L-threonine) -> a dolichyl phosphate + a 3-O-(α-D-mannosyl)-(Ser/Thr)-[protein] + H+ in the cytosol. dolichyl-phosphate-mannose-protein mannosyltransferase, encoded by (UNPIN2428CG0020 and UNPIN0525CG0110 and UNPIN0525CG0100 and UNPIN2428CG0030) or (UNPIN0429CG0060) or (UNPIN0487CG0070) or (UNPIN1236CG0040).
- GDP-α-D-mannose + a dolichyl phosphate -> a dolichyl β-D-mannosyl phosphate + GDP in the cytosol. GDP-Man:DolP mannosyltransferase, encoded by (UNPIN0002CG0920) or (UNPIN1236CG0040) or (UNPIN0487CG0070).
Subsystem: protein O-mannosylation III (mammals, core M3)

- a dolichyl β-D-mannosyl phosphate + a [protein]-(L-serine/L-threonine) -> a dolichyl phosphate + a 3-O-(α-D-mannosyl)-(Ser/Thr)-[protein] + H+ in the cytosol. dolichyl-phosphate-mannose-protein mannosyltransferase, encoded by (UNPIN2428CG0020 and UNPIN0525CG0110 and UNPIN0525CG0100 and UNPIN2428CG0030) or (UNPIN0429CG0060) or (UNPIN0487CG0070) or (UNPIN1236CG0040).
- GDP-α-D-mannose + a dolichyl phosphate -> a dolichyl β-D-mannosyl phosphate + GDP in the cytosol. GDP-Man:DolP mannosyltransferase, encoded by (UNPIN0002CG0920) or (UNPIN1236CG0040) or (UNPIN0487CG0070).
Subsystem: protein O-mannosylation I (yeast)

- a dolichyl β-D-mannosyl phosphate + a [protein]-(L-serine/L-threonine) -> a dolichyl phosphate + a 3-O-(α-D-mannosyl)-(Ser/Thr)-[protein] + H+ in the cytosol. dolichyl-phosphate-mannose-protein mannosyltransferase, encoded by (UNPIN2428CG0020 and UNPIN0525CG0110 and UNPIN0525CG0100 and UNPIN2428CG0030) or (UNPIN0429CG0060) or (UNPIN0487CG0070) or (UNPIN1236CG0040).
- GDP-α-D-mannose + a dolichyl phosphate -> a dolichyl β-D-mannosyl phosphate + GDP in the cytosol. GDP-Man:DolP mannosyltransferase, encoded by (UNPIN0002CG0920) or (UNPIN1236CG0040) or (UNPIN0487CG0070).
Subsystem: protein O-mannosylation II (mammals, core M1 and core M2)

- UDP-α-D-galactose + a Tn antigen -> core 1 + UDP + H+ in the cytosol. UDP-galactose:glycoprotein-N-acetyl-D-galactosamine 3-beta-D-galactosyltransferase, encoded by (UNPIN0031CG0240) or (UNPIN2148CG0010 and UNPIN2148CG0020 and UNPIN0835CG0010) or (UNPIN2148CG0020) or (UNPIN0029CG0280) or (UNPIN0013CG0050).
- CMP-N-acetyl-β-neuraminate + core 1 -> a sialyl-T-antigen + CMP + H+ in the cytosol. CMP-N-acetylneuraminate:beta-D-galactoside alpha-(2->3)-N-acetylneuraminyl-transferase, encoded by UNPIN0197CG0020.
Subsystem: mucin core 1 and core 2 O-glycosylation

- UDP-α-D-galactose + myo-inositol -> H+ + galactinol + UDP in the cytosol. UDPgalactose:myo-inositol 1-alpha-D-galactosyltransferase, encoded by UNPIN0266CG0150.
- galactinol + sucrose -> myo-inositol + raffinose in the cytosol. 1-alpha-D-Galactosyl-myo-inositol:sucrose, encoded by (UNPIN0260CG0240) or (UNPIN0598CG0070) or (UNPIN0598CG0070 and UNPIN0260CG0250 and UNPIN0260CG0240) or (UNPIN0260CG0250 and UNPIN0260CG0240) or (UNPIN0260CG0250).
Subsystem: stachyose biosynthesis

- UDP-α-D-galactose + myo-inositol -> H+ + galactinol + UDP in the cytosol. UDPgalactose:myo-inositol 1-alpha-D-galactosyltransferase, encoded by UNPIN0266CG0150.
- galactinol + sucrose -> myo-inositol + raffinose in the cytosol. 1-alpha-D-Galactosyl-myo-inositol:sucrose, encoded by (UNPIN0260CG0240) or (UNPIN0598CG0070) or (UNPIN0598CG0070 and UNPIN0260CG0250 and UNPIN0260CG0240) or (UNPIN0260CG0250 and UNPIN0260CG0240) or (UNPIN0260CG0250).
Subsystem: lychnose and isolychnose biosynthesis

- UDP-α-D-galactose + myo-inositol -> H+ + galactinol + UDP in the cytosol. UDPgalactose:myo-inositol 1-alpha-D-galactosyltransferase, encoded by UNPIN0266CG0150.
- galactinol + sucrose -> myo-inositol + raffinose in the cytosol. 1-alpha-D-Galactosyl-myo-inositol:sucrose, encoded by (UNPIN0260CG0240) or (UNPIN0598CG0070) or (UNPIN0598CG0070 and UNPIN0260CG0250 and UNPIN0260CG0240) or (UNPIN0260CG0250 and UNPIN0260CG0240) or (UNPIN0260CG0250).
Subsystem: stellariose and mediose biosynthesis

- UDP-α-D-galactose + a 3-O-[β-D-galactosyl-(1→4)-β-D-xylosyl]-L-seryl-[protein] -> a 3-O-[β-D-galactosyl-(1→3)-β-D-galactosyl-(1→4)-β-D-xylosyl]-L-seryl-[protein] + UDP + H+ in the cytosol. UDP-galactose:4-beta-D-galactosyl-O-beta-D-xylosylprotein 3-beta-D-galactosyltransferase, encoded by (UNPIN0015CG0090) or (UNPIN0118CG0020) or (UNPIN0183CG0160 and UNPIN0183CG0130) or (UNPIN0437CG0100) or (UNPIN0463CG0070) or (UNPIN0009CG0840) or (UNPIN1900CG0030) or (UNPIN0299CG0180).
- UDP-α-D-xylose + a [protein]-L-serine -> a 3-O-(β-D-xylosyl)-L-seryl-[protein] + UDP + H+ in the cytosol. UDP-D-xylose:core protein beta-D-xylosyltransferase, encoded by (UNPIN0707CG0050) or (UNPIN2490CG0010) or (UNPIN0611CG0090) or (UNPIN2493CG0020) or (UNPIN0772CG0020) or (UNPIN2490CG0010 and UNPIN0707CG0050 and UNPIN0046CG0040 and UNPIN1791CG0010 and UNPIN2493CG0020) or (UNPIN2493CG0020 and UNPIN1791CG0010) or (UNPIN0707CG0050 and UNPIN2493CG0020 and UNPIN1791CG0010) or (UNPIN0046CG0040) or (UNPIN2073CG0010).
Subsystem: glycosaminoglycan-protein linkage region biosynthesis

- a 3-O-[β-D-GlcA-(1→3)-β-D-Gal-(1→3)-β-D-Gal-(1→4)-β-D-Xyl]-[core protein] + UDP-N-acetyl-α-D-galactosamine -> a 3-O-[β-D-GalNAc-(1→4)-β-D-GlcA-(1→3)-β-D-Gal-(1→3)-β-D-Gal-(1→4)-β-D-Xyl]-L-seryl-[protein] + H+ + UDP in the cytosol. glucuronylgalactosylproteoglycan 4-beta-N-acetylgalactosaminyltransferase, encoded by (UNPIN0855CG0070) or (UNPIN0104CG0130).
Subsystem: chondroitin biosynthesis

- GDP-α-D-mannose + Man8(GlcNAc)2-[protein] (isomer 8A1,2,3B1,3) -> Man9GlcNAc2-[protein] (isomer 9A1,2,3,4B1,3) + GDP + H+ in the cytosol. alpha-1,6-mannosyltransferase, encoded by (UNPIN3739CG0010 and UNPIN1067CG0020) or (UNPIN0525CG0100 and UNPIN2428CG0030) or (UNPIN2428CG0020 and UNPIN0525CG0110 and UNPIN0525CG0100 and UNPIN2428CG0030) or (UNPIN2428CG0020 and UNPIN0525CG0110) or (UNPIN0092CG0220).
Subsystem: protein N-glycosylation processing of proteins targeted for retention in cellular organelles (cis-Golgi, yeast)

- GDP-α-D-mannose + Man8(GlcNAc)2-[protein] (isomer 8A1,2,3B1,3) -> Man9GlcNAc2-[protein] (isomer 9A1,2,3,4B1,3) + GDP + H+ in the cytosol. alpha-1,6-mannosyltransferase, encoded by (UNPIN3739CG0010 and UNPIN1067CG0020) or (UNPIN0525CG0100 and UNPIN2428CG0030) or (UNPIN2428CG0020 and UNPIN0525CG0110 and UNPIN0525CG0100 and UNPIN2428CG0030) or (UNPIN2428CG0020 and UNPIN0525CG0110) or (UNPIN0092CG0220).
Subsystem: protein N-glycosylation processing of mannoproteins (cis-Golgi, yeast)

- UDP-α-D-galactose + an N-acetyl-β-D-glucosaminyl-R -> a type 2 histo-blood group antigen precursor disaccharide + H+ + UDP in the cytosol. GalT, encoded by (UNPIN0417CG0020 and UNPIN0269CG0140) or (UNPIN0867CG0060).
Subsystem: ABH and Lewis epitopes biosynthesis from type 2 precursor disaccharide

- a homogalacturonan + UDP-α-D-galacturonate -> a homogalacturonan + UDP in the cytosol. UDP-D-galacturonate:1,4-alpha-poly-D-galacturonate, encoded by UNPIN0081CG0190.
Subsystem: homogalacturonan biosynthesis

- UDP-α-D-galactose + a 1,2-diacyl-sn-glycerol -> a 1,2-diacyl-3-O-(β-D-galactopyranosyl)-sn-glycerol + UDP + H+ in the cytosol. 1,2-diacylglycerol 3-beta-galactosyltransferase, encoded by (UNPIN0069CG0350 and UNPIN0069CG0340 and UNPIN0069CG0320 and UNPIN0069CG0360) or (UNPIN0690CG0100) or (UNPIN0119CG0030) or (UNPIN0828CG0100) or (UNPIN0069CG0340 and UNPIN0069CG0320 and UNPIN0069CG0360).
- UDP-α-D-galactose + a 1,2-diacyl-3-O-(β-D-galactopyranosyl)-sn-glycerol -> an α,β-digalactosyldiacylglycerol + UDP + H+ in the cytosol. DGD1, encoded by (UNPIN1830CG0030 and UNPIN0204CG0080) or (UNPIN2529CG0010 and UNPIN0067CG0320) or (UNPIN2529CG0010 and UNPIN1830CG0030 and UNPIN0204CG0080 and UNPIN0067CG0320) or (UNPIN1830CG0040).
Subsystem: galactolipid biosynthesis I

- 2 geranylgeranyl diphosphate -> prephytoene diphosphate + diphosphate in the cytosol. Geranylgeranyl-diphosphate:geranylgeranyl-diphosphate, encoded by (UNPIN0001CG1430) or (UNPIN0233CG0230 and UNPIN2079CG0020).
Subsystem: neurosporene biosynthesis

- 2 geranylgeranyl diphosphate -> prephytoene diphosphate + diphosphate in the cytosol. Geranylgeranyl-diphosphate:geranylgeranyl-diphosphate, encoded by (UNPIN0001CG1430) or (UNPIN0233CG0230 and UNPIN2079CG0020).
Subsystem: lycopadiene biosynthesis

- all-trans-nonaprenyl diphosphate + 4-Hydroxybenzoate -> 4-hydroxy-3-nonaprenylbenzoate + diphosphate in the cytosol. solanesyl-diphosphate:4-hydroxybenzoate nonaprenyltransferase, encoded by (UNPIN0087CG0300) or (UNPIN0671CG0140) or (UNPIN0671CG0120).
- S-adenosyl-L-methionine + 2-methyl-6-all-trans-nonaprenyl-1,4-benzoquinol -> plastoquinol-9 + S-adenosyl-L-homocysteine + H+ in the cytosol. RXN-2762, encoded by (UNPIN1481CG0010) or (UNPIN0391CG0150).
Subsystem: plastoquinol-9 biosynthesis II

- pyruvate + (2-aminoethyl)phosphonate <-> L-alanine + phosphonoacetaldehyde in the cytosol. phosphonoacetaldehyde transaminase, encoded by UNPIN0222CG0050.
Subsystem: 2-aminoethylphosphonate degradation II

- pyruvate + (2-aminoethyl)phosphonate <-> L-alanine + phosphonoacetaldehyde in the cytosol. phosphonoacetaldehyde transaminase, encoded by UNPIN0222CG0050.
Subsystem: 2-aminoethylphosphonate degradation I

- pyruvate + (2-aminoethyl)phosphonate <-> L-alanine + phosphonoacetaldehyde in the cytosol. phosphonoacetaldehyde transaminase, encoded by UNPIN0222CG0050.
Subsystem: 2-aminoethylphosphonate biosynthesis

- L-phenylalanine + pyruvate <-> 3-phenyl-2-oxopropanoate + L-alanine in the cytosol. L-Phenylalanine(L-histidine):pyruvate aminotransferase, encoded by UNPIN0548CG0080 and UNPIN0548CG0050.
Subsystem: L-homophenylalanine biosynthesis

- a 2'-phospho-[ligated tRNA] + NAD+ -> a spliced tRNA + ADP ribose 1'',2''-cyclic phosphate + nicotinamide in the cytosol. 2'-phospho-[ligated tRNA]:NAD+ phosphotransferase, encoded by (UNPIN0036CG0150 and UNPIN0036CG0160 and UNPIN3779CG0010) or (UNPIN0006CG0310) or (UNPIN0133CG0080) or (UNPIN0053CG0430) or (UNPIN0223CG0210) or (UNPIN0272CG0020) or (UNPIN0128CG0230).
- a polycistronic tRNA precursor -> a 5'-half-tRNA molecule with a 2',3'-cyclic phosphate end + a 3'-half-tRNA molecule with a 5'-OH end + a tRNA intron with a 2',3'-cyclic phosphate and a 5'-hydroxyl terminus in the cytosol. splicing endonuclease, encoded by (UNPIN0004CG0570 and UNPIN0004CG0560) or (UNPIN0284CG0200) or (UNPIN0193CG0200).
Subsystem: tRNA splicing I

- H+ + β-nicotinamide D-ribonucleotide + ATP -> NAD+ + diphosphate in the cytosol. ATP:nicotinamide-nucleotide adenylyltransferase, encoded by (UNPIN0639CG0120) or (UNPIN0912CG0020) or (UNPIN0175CG0090).
Subsystem: NAD biosynthesis III (from nicotinamide)

- H+ + β-nicotinamide D-ribonucleotide + ATP -> NAD+ + diphosphate in the cytosol. ATP:nicotinamide-nucleotide adenylyltransferase, encoded by (UNPIN0639CG0120) or (UNPIN0912CG0020) or (UNPIN0175CG0090).
Subsystem: NAD salvage pathway IV (from nicotinamide riboside)

- choline + ATP -> H+ + phosphocholine + ADP in the cytosol. choline kinase, encoded by (UNPIN2665CG0010) or (UNPIN0598CG0080) or (UNPIN1217CG0030) or (UNPIN2665CG0020 and UNPIN0421CG0060 and UNPIN2665CG0010) or (UNPIN2940CG0020 and UNPIN1316CG0010 and UNPIN2173CG0030) or (UNPIN3158CG0010 and UNPIN0598CG0080 and UNPIN2940CG0020 and UNPIN1316CG0010 and UNPIN2173CG0030) or (UNPIN0272CG0010).
- CTP + phosphocholine + H+ -> CDP-choline + diphosphate in the cytosol. CTP:choline-phosphate cytidylyltransferase, encoded by (UNPIN0051CG0400) or (UNPIN0332CG0050) or (UNPIN0130CG0150) or (UNPIN0130CG0150 and UNPIN0128CG0250).
Subsystem: cell-surface glycoconjugate-linked phosphocholine biosynthesis

- L-fucopyranose + ATP -> β-L-fucose 1-phosphate + ADP + H+ in the cytosol. ATP:6-deoxy-L-galactose 1-phosphotransferase, encoded by (UNPIN0024CG0150 and UNPIN0024CG0100) or (UNPIN0024CG0090 and UNPIN0024CG0150 and UNPIN0024CG0100).
- β-L-fucose 1-phosphate + GTP + H+ -> GDP-β-L-fucose + diphosphate in the cytosol. GDP fucose pyrophosphorylase, encoded by (UNPIN0024CG0150 and UNPIN0024CG0100) or (UNPIN0024CG0090 and UNPIN0024CG0150 and UNPIN0024CG0100).
Subsystem: GDP-L-fucose biosynthesis II (from L-fucose)

- CTP + D-ribitol 5-phosphate + H+ -> CDP-ribitol + diphosphate in the cytosol. CTP:D-ribitol-5-phosphate cytidylyltransferase, encoded by UNPIN0424CG0020.
- UDP-N-acetyl-α-D-glucosamine <-> UDP-N-acetyl-α-D-mannosamine in the cytosol. UDP-N-acetyl-D-glucosamine 2-epimerase, encoded by predicted_S_latissima_F_contig2_5917_1_vs_LG24.
Subsystem: poly(ribitol phosphate) wall teichoic acid biosynthesis II (S. aureus)

- CTP + D-ribitol 5-phosphate + H+ -> CDP-ribitol + diphosphate in the cytosol. CTP:D-ribitol-5-phosphate cytidylyltransferase, encoded by UNPIN0424CG0020.
- UDP-N-acetyl-α-D-glucosamine <-> UDP-N-acetyl-α-D-mannosamine in the cytosol. UDP-N-acetyl-D-glucosamine 2-epimerase, encoded by predicted_S_latissima_F_contig2_5917_1_vs_LG24.
Subsystem: poly(ribitol phosphate) wall teichoic acid biosynthesis I (B. subtilis)

- CTP + D-ribitol 5-phosphate + H+ -> CDP-ribitol + diphosphate in the cytosol. CTP:D-ribitol-5-phosphate cytidylyltransferase, encoded by UNPIN0424CG0020.
Subsystem: alpha-dystroglycan glycosylation

- a CDP-diacylglycerol + myo-inositol -> a 1-phosphatidyl-1D-myo-inositol + CMP + H+ in the cytosol. 2.7.8.11-RXN, encoded by UNPIN1806CG0030.
Subsystem: phosphatidylinositol biosynthesis II (eukaryotes)

- H2O + selenide + ATP -> selenophosphate + phosphate + AMP in the cytosol. ATP:selenide, water phosphotransferase, encoded by (UNPIN0161CG0150) or (UNPIN0373CG0260).
- a tRNAsec + ATP + L-serine -> an L-seryl-[tRNAsec] + diphosphate + AMP in the cytosol. RXN0-2161, encoded by (UNPIN0487CG0110 and UNPIN2705CG0020) or (UNPIN0644CG0110) or (UNPIN0473CG0030 and UNPIN0003CG0940) or (UNPIN0106CG0170) or (UNPIN0249CG0220) or (UNPIN0003CG0940) or (UNPIN0473CG0030).
Subsystem: L-selenocysteine biosynthesis I (bacteria)

- L-isoleucine + 2-oxoglutarate <-> L-glutamate + (3S)-3-methyl-2-oxopentanoate in the cytosol. L-Isoleucine:2-oxoglutarate aminotransferase, encoded by (UNPIN0010CG0320) or (UNPIN0764CG0060 and UNPIN0338CG0040) or (UNPIN0012CG0270) or (UNPIN0764CG0060 and UNPIN1595CG0010 and UNPIN0338CG0040) or (UNPIN1595CG0010).
- (3S)-3-methyl-2-oxopentanoate + NAD+ + CoA <-> (2S)-2-methylbutanoyl-CoA + NADH + CO2 in the cytosol. (S)-3-methyl-2-oxopentanoate dehydrogenase (acylating), encoded by (UNPIN0030CG0120) or (UNPIN0030CG0130) or (UNPIN0859CG0040) or (UNPIN1087CG0030 and UNPIN1087CG0010 and UNPIN0932CG0050).
Subsystem: anteiso-branched-chain fatty acid biosynthesis

- L-leucine + 2-oxoglutarate <-> L-glutamate + 4-methyl-2-oxopentanoate in the cytosol. L-Leucine:2-oxoglutarate aminotransferase, encoded by (UNPIN0012CG0270) or (UNPIN0764CG0060 and UNPIN0338CG0040) or (UNPIN0010CG0320) or (UNPIN0764CG0060 and UNPIN1595CG0010 and UNPIN0338CG0040) or (UNPIN1595CG0010).
- 4-methyl-2-oxopentanoate + CoA + NAD+ -> 3-methylbutanoyl-CoA + CO2 + NADH in the cytosol. 4-methyl-2-oxopentanoate dehydrogenase (acylating), encoded by (UNPIN0030CG0120) or (UNPIN0030CG0130) or (UNPIN0859CG0040) or (UNPIN1087CG0030 and UNPIN1087CG0010 and UNPIN0932CG0050).
Subsystem: odd iso-branched-chain fatty acid biosynthesis

- 3-dehydroquinate <-> H2O + 3-dehydroshikimate in the cytosol. 3-Dehydroquinate hydro-lyase, encoded by (UNPIN0271CG0160) or (UNPIN0912CG0070) or (UNPIN0699CG0140 and UNPIN0699CG0130).
Subsystem: quinate degradation II

- 3-dehydroquinate <-> H2O + 3-dehydroshikimate in the cytosol. 3-Dehydroquinate hydro-lyase, encoded by (UNPIN0271CG0160) or (UNPIN0912CG0070) or (UNPIN0699CG0140 and UNPIN0699CG0130).
Subsystem: quinate degradation I

- 3-dehydroquinate <-> H2O + 3-dehydroshikimate in the cytosol. 3-Dehydroquinate hydro-lyase, encoded by (UNPIN0271CG0160) or (UNPIN0912CG0070) or (UNPIN0699CG0140 and UNPIN0699CG0130).
Subsystem: gallate biosynthesis

- phosphoenolpyruvate + D-erythrose 4-phosphate + H2O <-> 3-deoxy-D-arabino-heptulosonate 7-phosphate + phosphate in the cytosol. Phosphoenolpyruvate:D-erythrose-4-phosphate, encoded by (UNPIN0219CG0190) or (UNPIN1962CG0010) or (UNPIN1239CG0030) or (UNPIN3324CG0010 and UNPIN1962CG0010 and UNPIN1239CG0030) or (UNPIN0058CG0330 and UNPIN0058CG0340).
- 3-deoxy-D-arabino-heptulosonate 7-phosphate -> 3-dehydroquinate + phosphate in the cytosol. 2-Dehydro-3-deoxy-D-arabino-heptonate 7-phosphate phosphate-lyase, encoded by (UNPIN0271CG0160) or (UNPIN0912CG0070) or (UNPIN0015CG0300) or (UNPIN2752CG0010 and UNPIN1269CG0050).
Subsystem: 3-dehydroquinate biosynthesis I

- (3R)-3-hydroxybutanoyl-CoA <-> crotonyl-CoA + H2O in the cytosol. rxn03874, encoded by UNPIN0424CG0020.
- 2 acetyl-CoA <-> acetoacetyl-CoA + CoA in the cytosol. Acetyl-CoA:acetyl-CoA C-acetyltransferase, encoded by (UNPIN0409CG0130) or (UNPIN0992CG0020) or (UNPIN0037CG0320) or (UNPIN1207CG0010) or (UNPIN0820CG0050) or (UNPIN0088CG0420).
Subsystem: ethylmalonyl-CoA pathway

- (3R)-3-hydroxybutanoyl-CoA <-> crotonyl-CoA + H2O in the cytosol. rxn03874, encoded by UNPIN0424CG0020.
- 2 acetyl-CoA <-> acetoacetyl-CoA + CoA in the cytosol. Acetyl-CoA:acetyl-CoA C-acetyltransferase, encoded by (UNPIN0409CG0130) or (UNPIN0992CG0020) or (UNPIN0037CG0320) or (UNPIN1207CG0010) or (UNPIN0820CG0050) or (UNPIN0088CG0420).
Subsystem: acetyl-CoA fermentation to butanoate

- NAD+ + (R)-3-hydroxybutanoate <-> acetoacetate + NADH + H+ in the cytosol. (R)-3-Hydroxybutanoate:NAD+ oxidoreductase, encoded by UNPIN0048CG0030 and UNPIN0915CG0060 and UNPIN0915CG0050 and UNPIN0048CG0040 and UNPIN0048CG0010 and UNPIN0048CG0020 and UNPIN0048CG0050.
- 2 acetyl-CoA <-> acetoacetyl-CoA + CoA in the cytosol. Acetyl-CoA:acetyl-CoA C-acetyltransferase, encoded by (UNPIN0409CG0130) or (UNPIN0992CG0020) or (UNPIN0037CG0320) or (UNPIN1207CG0010) or (UNPIN0820CG0050) or (UNPIN0088CG0420).
Subsystem: ketolysis

- an acetyl-[acp] + a malonyl-[acp] + H+ -> CO2 + a soluble [acyl-carrier protein] + an acetoacetyl-[acp] in the cytosol. Acyl-[acyl-carrier-protein]:malonyl-[acyl-carrier-protein], encoded by (UNPIN0307CG0040) or (UNPIN0010CG0380) or (UNPIN0213CG0010) or (UNPIN0213CG0010 and UNPIN0010CG0380) or (UNPIN0010CG0550) or (UNPIN0723CG0040) or (UNPIN0687CG0020) or (UNPIN0010CG0390) or (UNPIN0140CG0040) or (UNPIN0307CG0040 and UNPIN0213CG0010 and UNPIN0010CG0380) or (UNPIN0723CG0050).
- acetyl-CoA + a soluble [acyl-carrier protein] <-> CoA + an acetyl-[acp] in the cytosol. S-acetyltransferase, encoded by (UNPIN1087CG0030 and UNPIN1087CG0010 and UNPIN0932CG0050) or (UNPIN0117CG0080) or (UNPIN0823CG0040) or (UNPIN0007CG0340).
Subsystem: superpathway of fatty acid biosynthesis initiation (E. coli)

- a polycistronic tRNA precursor -> a 5'-half-tRNA molecule with a 2',3'-cyclic phosphate end + a 3'-half-tRNA molecule with a 5'-OH end + a tRNA intron with a 2',3'-cyclic phosphate and a 5'-hydroxyl terminus in the cytosol. splicing endonuclease, encoded by (UNPIN0004CG0570 and UNPIN0004CG0560) or (UNPIN0284CG0200) or (UNPIN0193CG0200).
Subsystem: tRNA splicing II

- H2O + β-D-fructose 2,6-bisphosphate -> phosphate + β-D-fructofuranose 6-phosphate in the cytosol. 3.1.3.46-RXN, encoded by (UNPIN0003CG0750 and UNPIN0003CG0740) or (UNPIN0057CG0150) or (UNPIN0262CG0090) or (UNPIN0901CG0040 and UNPIN0901CG0050) or (UNPIN0003CG0750) or (UNPIN0003CG0740) or (UNPIN0901CG0040 and UNPIN0057CG0150 and UNPIN0901CG0050) or (UNPIN0268CG0170) or (UNPIN0901CG0050) or (UNPIN0019CG0740 and UNPIN0643CG0010) or (UNPIN0901CG0040) or (UNPIN0553CG0050).
- β-D-fructofuranose 6-phosphate + ATP -> H+ + β-D-fructose 2,6-bisphosphate + ADP in the cytosol. ATP:D-fructose-6-phosphate 2-phosphotransferase, encoded by (UNPIN0901CG0040 and UNPIN0901CG0050) or (UNPIN0262CG0090) or (UNPIN0057CG0150) or (UNPIN0003CG0750) or (UNPIN0003CG0740) or (UNPIN0901CG0040 and UNPIN0057CG0150 and UNPIN0901CG0050) or (UNPIN0901CG0050) or (UNPIN0019CG0740 and UNPIN0643CG0010) or (UNPIN0901CG0040) or (UNPIN0553CG0050) or (UNPIN0003CG0750 and UNPIN0003CG0740).
Subsystem: fructose 2,6-bisphosphate biosynthesis

- H2O + 2-deoxy-D-glucose 6-phosphate -> 2-deoxy-D-glucose + phosphate in the cytosol. 2-deoxyglucose-6-phosphatase, encoded by (UNPIN0180CG0350) or (UNPIN0197CG0050) or (UNPIN2997CG0010).
Subsystem: 2-deoxy-D-glucose 6-phosphate degradation

- a 1-phosphatidyl-1D-myo-inositol 4,5-bisphosphate + H2O -> a 1,2-diacyl-sn-glycerol + D-myo-inositol (1,4,5)-trisphosphate + H+ in the cytosol. 1-phosphatidyl-1D-myo-inositol-4,5-bisphosphate inositoltrisphosphohydrolase, encoded by (UNPIN0119CG0220) or (UNPIN0327CG0050) or (UNPIN0202CG0070) or (UNPIN0202CG0070 and UNPIN0202CG0080) or (UNPIN0202CG0080).
- 1-phosphatidyl-1D-myo-inositol 3,5-bisphosphate + H2O -> a 1-phosphatidyl-1D-myo-inositol 5-phosphate + phosphate in the cytosol. RXN-10958, encoded by (UNPIN0028CG0360) or (UNPIN0028CG0200) or (UNPIN2836CG0010) or (UNPIN2060CG0010) or (UNPIN3739CG0010 and UNPIN1067CG0020) or (UNPIN2576CG0020) or (UNPIN1123CG0030) or (UNPIN1244CG0030 and UNPIN2894CG0010) or (UNPIN0558CG0010) or (UNPIN0596CG0020 and UNPIN0382CG0130 and UNPIN0044CG0130) or (UNPIN0243CG0180) or (UNPIN0004CG0440) or (UNPIN2842CG0010 and UNPIN2835CG0010 and UNPIN3563CG0020).
Subsystem: D-myo-inositol-5-phosphate metabolism

- H2O + sn-glycero-3-phosphocholine -> sn-glycerol 3-phosphate + choline + H+ in the cytosol. sn-Glycero-3-phosphocholine glycerophosphohydrolase, encoded by (UNPIN0780CG0010 and UNPIN3874CG0020 and UNPIN3874CG0030) or (UNPIN0032CG0750).
- a 1,2-diacyl-sn-glycerol + CDP-choline <-> a phosphatidylcholine + CMP + H+ in the cytosol. diacylglycerol cholinephosphotransferase, encoded by (UNPIN0057CG0250) or (UNPIN0847CG0010) or (UNPIN0089CG0140) or (UNPIN0373CG0160) or (UNPIN0076CG0210 and UNPIN0353CG0030).
Subsystem: phosphatidylcholine resynthesis via glycerophosphocholine

- Glc3Man9(GlcNAc)2-[protein] + H2O -> Glc2Man9(GlcNAc)2-[protein] + β-D-glucopyranose in the cytosol. Glc3Man9NAc2 oligosaccharide glucosidase, encoded by (UNPIN0077CG0180) or (UNPIN0319CG0050) or (UNPIN0004CG0180).
- GlcMan9(GlcNAc)2-[protein] + H2O -> Man8(GlcNAc)2-[protein] (isomer 8A1,2,3B1,2) + D-glucosyl-α(1→3)- α-D-mannose in the cytosol. endo-alpha-D-mannosidase, encoded by UNPIN0082CG0270.
Subsystem: protein N-glycosylation processing phase (plants and animals)

- Glc3Man9(GlcNAc)2-[protein] + H2O -> Glc2Man9(GlcNAc)2-[protein] + β-D-glucopyranose in the cytosol. Glc3Man9NAc2 oligosaccharide glucosidase, encoded by (UNPIN0077CG0180) or (UNPIN0319CG0050) or (UNPIN0004CG0180).
Subsystem: protein N-glycosylation processing phase (yeast)